Phytohormone action (part 1 of 2)
Glycine max, MapMan bin assignment (MapMan store resource 533)

Identifier: 11
Child terms with annotated genes: Phytohormone action > abscisic acid (95); Phytohormone action > signalling peptides (474); Phytohormone action > auxin (206); Phytohormone action > brassinosteroid (88); Phytohormone action > cytokinin (143); Phytohormone action > ethylene (98); Phytohormone action > gibberellin (80); Phytohormone action > jasmonic acid (83); Phytohormone action > salicylic acid (13); Phytohormone action > strigolactone (44)

Phytohormone action > abscisic acid (95):
LOC100779978, LOC100814132, LOC100784381, LOC100802175, LOC100793868, LOC100775652, LOC100803764, LOC100792229, LOC100782956, LOC100812974, LOC100803789, LOC100803321, LOC100781585, glyma.01g186200, LOC100526923, LOC100806350, glyma.04g134800, LOC100801999, NCED2, LOC100804400, LOC112998576, LOC100306214, LOC100806079, LOC100788199, LOC100778602,
LOC100809023, LOC100800189, LOC100787948, LOC100779437, CHLH, LOC100780284, LOC100781113, LOC102662702, LOC100805641, LOC100305914, LOC100810504, LOC100792328, ZEP, LOC100815135, LOC100808416, LOC100790085, LOC100777576, LOC100793484, glyma.08g365700, LOC100794619, LOC100798732, LOC100802159, LOC100788395, LOC100807446, LOC100808575,
LOC100782541, LOC100781659, LOC100816448, LOC100786749, LOC100797628, LOC100783181, LOC100798803, LOC100500065, LOC100806791, LOC100777324, LOC100786428, LOC100787334, LOC100813825, LOC100778183, LOC100805378, LOC100170674, LOC100794723, LOC100779954, LOC100786658, LOC100796577, LOC100793531, LOC100779810, LOC100787735, LOC100788576, LOC100819216,
LOC100795929, LOC100812097, LOC100810273, LOC100788295, LOC100791384, LOC100820171, LOC100789207, LOC100799469, LOC100812604, LOC100805406, CYP707A1A, LOC100805373, LOC100777936, LOC100796551, LOC100801691, LOC100814399, LOC100786581, LOC100805281, LOC100306249, LOC100791754

Phytohormone action > signalling peptides (474):
GASA1, GASA10, GASA11, GASA12, GASA13, GASA14, GASA15, GASA16, GASA17, GASA18, GASA19, GASA21, GASA22, GASA23, GASA24, GASA26, GASA27, GASA28, GASA29, GASA3, GASA31, GASA32, GASA33, GASA34, GASA35,
GASA36, GASA37, GASA4, GASA5, GASA6, GASA7, GASA8, GASA9, glyma.01g056400, glyma.01g079000, glyma.01g152800, glyma.01g184800, glyma.01g185000, glyma.01g190200, glyma.01g195700, glyma.01g196700, glyma.01g242700, glyma.01g244000, glyma.02g048500, glyma.02g079700, glyma.02g084000, glyma.02g115000, glyma.02g235000, glyma.02g248900, glyma.02g270600,
glyma.02g278000, glyma.02g282300, glyma.03g125900, glyma.03g151600, glyma.03g238600, glyma.04g087500, glyma.04g112400, glyma.04g168400, glyma.04g215100, glyma.04g217800, glyma.05g083900, glyma.05g084000, glyma.05g099700, glyma.05g107800, glyma.05g134700, glyma.05g186300, glyma.05g187500, glyma.05g189500, glyma.05g205400, glyma.05g219100, glyma.06g010000, glyma.06g043600, glyma.06g048200, glyma.06g069400, glyma.06g144000,
glyma.06g148100, glyma.06g148200, glyma.06g151100, glyma.06g194600, glyma.06g214100, glyma.06g214600, glyma.06g221500, glyma.06g231800, glyma.06g248500, glyma.06g319600, glyma.07g047000, glyma.07g204600, glyma.07g219600, glyma.07g235300, glyma.07g260900, glyma.07g262900, glyma.08g010200, glyma.08g012300, glyma.08g025400, glyma.08g026100, glyma.08g108100, glyma.08g108700, glyma.08g118500, glyma.08g144800, glyma.08g145000,
glyma.08g145800, glyma.08g147100, glyma.08g235100, glyma.08g249400, glyma.08g262400, glyma.09g048500, glyma.09g133000, glyma.09g218000, glyma.09g227700, glyma.10g024900, glyma.10g057200, glyma.10g122700, glyma.10g135000, glyma.10g154900, glyma.10g205100, glyma.10g208400, glyma.10g208500, glyma.10g223600, glyma.10g226800, glyma.10g237100, glyma.10g262500, glyma.10g274200, glyma.11g001600, glyma.11g045000, glyma.11g052000,
glyma.11g057200, glyma.11g057300, glyma.11g057400, glyma.11g082100, glyma.11g137600, glyma.11g173600, glyma.11g241100, glyma.12g009000, glyma.12g149500, glyma.12g206100, glyma.12g235600, glyma.13g053700, glyma.13g103000, glyma.13g143700, glyma.13g171400, glyma.13g171500, glyma.13g209300, glyma.13g219200, glyma.13g226600, glyma.13g232300, glyma.13g263500, glyma.13g271600, glyma.13g276200, glyma.13g295800, glyma.13g309000,
glyma.13g365900, glyma.14g032000, glyma.14g036500, glyma.14g046400, glyma.14g086800, glyma.14g202900, glyma.15g080400, glyma.15g085800, glyma.15g103500, glyma.15g155800, glyma.15g184800, glyma.15g186700, glyma.16g015200, glyma.16g047700, glyma.16g067300, glyma.16g090600, glyma.16g108400, glyma.16g108500, glyma.16g108700, glyma.16g110600, glyma.16g164100, glyma.16g170400, glyma.17g011100, glyma.17g056000, glyma.17g166300,
glyma.17g176500, glyma.17g176700, glyma.17g176900, glyma.17g177200, glyma.17g233500, glyma.17g237600, glyma.17g237700, glyma.18g061600, glyma.18g076400, glyma.18g271200, glyma.19g048400, glyma.19g103800, glyma.19g117800, glyma.19g128400, glyma.19g183200, glyma.19g236000, glyma.20g017800, glyma.20g027000, glyma.20g042900, glyma.20g066000, glyma.20g115800, glyma.20g128300, glyma.20g128500, glyma.20g130100, glyma.20g165500,
glyma.20g182200, glyma.20g182300, glyma.20g185400, glyma.20g233400, glyma.u000700, glyma.u027000, glyma.u027100, IDL2A, KAPP1, KAPP2, LOC100305387, LOC100305394, LOC100305412, LOC100305414, LOC100305416, LOC100305428, LOC100305433, LOC100305447, LOC100305653, LOC100305699, LOC100305860, LOC100305899, LOC100305911, LOC100306142, LOC100306190,
LOC100306194, LOC100306207, LOC100306366, LOC100306489, LOC100306584, LOC100306697, LOC100499640, LOC100499643, LOC100499644, LOC100500295, LOC100500368, LOC100500399, LOC100500430, LOC100500455, LOC100500513, LOC100500553, LOC100500558, LOC100500603, LOC100526843, LOC100526882, LOC100526891, LOC100526951, LOC100526995, LOC100527002, LOC100527025,
LOC100527178, LOC100527200, LOC100527209, LOC100527268, LOC100527368, LOC100527473, LOC100527693, LOC100775762, LOC100775865, LOC100775931, LOC100776324, LOC100776350, LOC100776859, LOC100776868, LOC100776936, LOC100778064, LOC100778128, LOC100778465, LOC100779124, LOC100779315, LOC100779523, LOC100779554, LOC100779704, LOC100780062, LOC100780101,
LOC100780113, LOC100780330, LOC100780446, LOC100780851, LOC100781140, LOC100781224, LOC100781248, LOC100781363, LOC100782109, LOC100782307, LOC100782360, LOC100782574, LOC100783024, LOC100784068, LOC100784605, LOC100784715, LOC100784825, LOC100785174, LOC100785185, LOC100785198, LOC100785822, LOC100785999, LOC100787484, LOC100787506, LOC100787736,
LOC100787944, LOC100788443, LOC100789083, LOC100789534, LOC100789555, LOC100789704, LOC100790055, LOC100790103, LOC100790235, LOC100790281, LOC100790518, LOC100790759, LOC100790919, LOC100790962, LOC100791236, LOC100791314, LOC100791334, LOC100791403, LOC100791775, LOC100792573, LOC100792589, LOC100792614, LOC100792621, LOC100792919, LOC100792943,
LOC100793523, LOC100793631, LOC100793784, LOC100794169, LOC100794698, LOC100795151, LOC100795363, LOC100795632, LOC100796181, LOC100796320, LOC100796415, LOC100796709, LOC100796799, LOC100797031, LOC100797153, LOC100797236, LOC100797812, LOC100798646, LOC100799158, LOC100799293, LOC100799780, LOC100800185, LOC100800204, LOC100800220, LOC100800556,
LOC100800695, LOC100801164, LOC100801169, LOC100801889, LOC100802712, LOC100802727, LOC100802757, LOC100802880, LOC100803152, LOC100803494, LOC100803996, LOC100804042, LOC100804662, LOC100804735, LOC100804875, LOC100804889, LOC100805059, LOC100806293, LOC100806488, LOC100806817, LOC100806978, LOC100807151, LOC100807225, LOC100807266, LOC100807582,
LOC100807847, LOC100807989, LOC100808284, LOC100808726, LOC100809315, LOC100809356, LOC100809695, LOC100809700, LOC100809764, LOC100809780, LOC100809870, LOC100810256, LOC100810872, LOC100811422, LOC100811489, LOC100811653, LOC100812406, LOC100813139, LOC100813189, LOC100813889, LOC100814046, LOC100814100, LOC100814382, LOC100814982, LOC100815004,
LOC100815187, LOC100815339, LOC100815379, LOC100815404, LOC100815621, LOC100815737, LOC100817014, LOC100818175, LOC100818541, LOC100818577, LOC100818792, LOC100819046, LOC100819493, LOC100819611, LOC100819887, LOC102659425, LOC102659740, LOC102659819, LOC102659890, LOC102659961, LOC102661214, LOC102661372, LOC102662187, LOC102662349, LOC102662480,
LOC102662737, LOC102662905, LOC102663244, LOC102663554, LOC102663577, LOC102664041, LOC102664177, LOC102664760, LOC102664780, LOC102665619, LOC102666388, LOC102667008, LOC102667218, LOC102667984, LOC102668116, LOC102668641, LOC102668998, LOC102669361, LOC102669448, LOC102670118, LOC102670289, LOC106795388, LOC106795448, LOC106796302, LOC106796755,
LOC106796786, LOC106797139, LOC106798674, LOC112997784, LOC112998403, LOC112998575, LOC112998579, LOC112999516, LOC112999564, LOC112999953, LOC113000103, LOC113000768, LOC113001686, LOC116423798, LOC121172898, LOC121173136, NIC1, NIC2, PSK-GAMMA1, PSK1, PSK3, PSK5, RIC1, RIC2

Phytohormone action > auxin (206):
AFB3A, AFB3B, AUX22, AUX28, GH1, GH3, glyma.01g155500, glyma.02g142400, glyma.06g091700, glyma.06g297700, glyma.08g252600, glyma.08g322300, glyma.10g000700, glyma.10g180000, glyma.10g189100, glyma.13g038400, glyma.15g168100, glyma.16g115000, glyma.20g040000, glyma.20g201700, LOC100305535, LOC100305794, LOC100499872, LOC100500373, LOC100500488,
LOC100527033, LOC100527448, LOC100527539, LOC100527777, LOC100527813, LOC100775877, LOC100775924, LOC100776106, LOC100776213, LOC100776325, LOC100776488, LOC100777024, LOC100777098, LOC100777441, LOC100777958, LOC100777988, LOC100778306, LOC100778529, LOC100779307, LOC100779400, LOC100779697, LOC100780214, LOC100780618, LOC100780752, LOC100780821,
LOC100780917, LOC100781239, LOC100781660, LOC100781847, LOC100782671, LOC100783059, LOC100783140, LOC100783196, LOC100783314, LOC100783359, LOC100783522, LOC100783701, LOC100784866, LOC100784879, LOC100785182, LOC100785203, LOC100785733, LOC100785791, LOC100786253, LOC100787216, LOC100787850, LOC100788040, LOC100788342, LOC100788935, LOC100789143,
LOC100789251, LOC100789347, LOC100789817, LOC100790282, LOC100790426, LOC100790644, LOC100790923, LOC100791342, LOC100791507, LOC100791531, LOC100791609, LOC100792072, LOC100792133, LOC100792134, LOC100793397, LOC100793517, LOC100793575, LOC100793803, LOC100793822, LOC100795203, LOC100795484, LOC100795531, LOC100795536, LOC100795749, LOC100795759,
LOC100796169, LOC100796888, LOC100797124, LOC100797947, LOC100798190, LOC100798219, LOC100798781, LOC100799088, LOC100799244, LOC100799546, LOC100799875, LOC100799915, LOC100799941, LOC100800212, LOC100800771, LOC100801203, LOC100801447, LOC100801456, LOC100801476, LOC100802041, LOC100802672, LOC100802759, LOC100803065, LOC100803246, LOC100803302,
LOC100803737, LOC100803754, LOC100803986, LOC100804096, LOC100804423, LOC100804439, LOC100804593, LOC100804628, LOC100804746, LOC100804782, LOC100805156, LOC100805456, LOC100805817, LOC100805902, LOC100806653, LOC100806699, LOC100807013, LOC100807081, LOC100807325, LOC100807674, LOC100807836, LOC100807953, LOC100807965, LOC100808177, LOC100808421,
LOC100808466, LOC100808522, LOC100808651, LOC100809479, LOC100809659, LOC100810013, LOC100810166, LOC100810762, LOC100811879, LOC100813788, LOC100813983, LOC100815098, LOC100815277, LOC100815447, LOC100815648, LOC100816054, LOC100816995, LOC100817605, LOC100817780, LOC100818083, LOC100818280, LOC100818345, LOC100818376, LOC100818396, LOC100818522,
LOC100818881, LOC100818961, LOC100819603, LOC100819622, LOC100819676, LOC100819876, LOC100819987, LOC100820506, LOC100820582, LOC102665969, LOC102668138, LOC106795447, PIN1A, PIN1B, PIN1C, PIN2A, PIN2B, PIN3A, PIN3B, PIN3C, PIN3D, PIN5A, PIN6A, PIN6B, PIN9C,
SLR1, TIR1A, TIR1B, TIR1C, TIR1D, YUC2A

Phytohormone action > brassinosteroid (88):
- BES1-8 (protein BRI1-EMS-SUPPRESSOR 1)
- LOC100804180 (BRASSINOSTEROID INSENSITIVE 1-associated receptor kinase 1)
- BES1-1 (protein BRI1-EMS-SUPPRESSOR 1)
- glyma.u010500
- LOC100813918 (somatic embryogenesis receptor kinase 2)
- BRL2A (brassinosteroid receptor-like protein)
- BES1-11 (protein BRI1-EMS-SUPPRESSOR 1)
- LOC100788319 (shaggy-related protein kinase zeta)
- LOC100795358 (TPR repeat-containing thioredoxin TTL1)
- BEHL1 (BES1/BZR1 family protein)
- LOC100779967 (cytochrome P450 85A)
- BRL1B (brassinosteroid receptor-like protein)
- LOC100795258 (serine/threonine-protein kinase BSK2)
- LOC100800522 (BRASSINOSTEROID INSENSITIVE 1-associated receptor kinase 1)
- BES1-9 (protein BRI1-EMS-SUPPRESSOR 1)
- LOC100804531 (TPR repeat-containing thioredoxin TTL1)
- glyma.01g107900
- LOC100818004 (cytochrome P450 85A)
- LOC100775843 (cytochrome P450 734A1)
- LOC100805538 (serine/threonine-protein phosphatase BSL1)
- LOC100806839 (shaggy-related protein kinase zeta)
- LOC100781583 (serine/threonine-protein kinase BSK1)
- BIN2 (putative BR-insensitive 2)
- LOC100799030 (3-epi-6-deoxocathasterone 23-monooxygenase CYP90C1)
- LOC100779909 (GSK3 kinase BIN2-like protein)
- LOC100779448 (shaggy-related protein kinase eta)
- LOC100788485 (serine/threonine-protein phosphatase BSL3)
- BES1-4 (protein BRASSINAZOLE-RESISTANT 1-like)
- LOC100810924 (shaggy-related protein kinase eta)
- LOC100819210 (serine/threonine-protein kinase BSK7)
- LOC100799582 (shaggy-related protein kinase eta)
- LOC100804708 (BRASSINOSTEROID INSENSITIVE 1-associated receptor kinase 1)
- LOC100818290 (cytochrome P450 85A)
- LOC100780027 (cytochrome P450 734A1)
- LOC100797107 (serine/threonine-protein kinase BSK7)
- BES1-10 (protein BRI1-EMS-SUPPRESSOR 1)
- LOC100779295 (brassinosteroid-related acyltransferase 1)
- LOC100805958 (cytochrome P450 85A)
- LOC100797871 (steroid 5-alpha-reductase DET2)
- LOC100789842 (cytochrome P450 90A1)
- LOC100805790 (TPR repeat-containing thioredoxin TTL1)
- LOC100797868 (3-epi-6-deoxocathasterone 23-monooxygenase CYP90D1)
- LOC100306284 (uncharacterized LOC100306284)
- LOC100808907 (serine/threonine-protein kinase BSK1)
- LOC100792373 (inactive TPR repeat-containing thioredoxin TTL3)
- LOC100784967 (BRI1 kinase inhibitor 1)
- BES1-12 (protein BRI1-EMS-SUPPRESSOR 1)
- LOC100789884 (somatic embryogenesis receptor kinase 2)
- LOC100811295 (BRI1 kinase inhibitor 1)
- glyma.01g170000
- LOC100305355 (somatic embryogenesis receptor-like kinase-like protein)
- LOC100782687 (3-epi-6-deoxocathasterone 23-monooxygenase CYP90D1)
- LOC100781291 (cytochrome P450 90A1)
- LOC102660829 (steroid 5-alpha-reductase DET2)
- LOC100799260 (serine/threonine-protein kinase BSK3)
- LOC100800210 (cytochrome P450 90B1)
- LOC100801433 (BRASSINOSTEROID INSENSITIVE 1-associated receptor kinase 1)
- LOC100786200 (cytochrome P450 734A1)
- LOC100809465 (serine/threonine-protein phosphatase BSL1)
- LOC100803347 (brassinosteroid-related acyltransferase 1)
- LOC100802498 (cytochrome P450 90B1)
- LOC100814477 (serine/threonine-protein kinase BSK6)
- LOC100781311 (serine/threonine-protein kinase BSK3)
- LOC100807092 (cytosolic sulfotransferase 5)
- BRI1B (brassinosteroid receptor)
- glyma.11g134000
- LOC100778908 (BRI1 kinase inhibitor 1)
- BRI1A (brassinosteroid receptor)
- BRL1A (brassinosteroid receptor-like protein)
- LOC100804210 (serine/threonine-protein kinase BSK5)
- LOC100802451 (shaggy-related protein kinase eta)
- LOC100793576 (serine/threonine-protein kinase BSK2)
- LOC100790406 (serine/threonine-protein phosphatase BSL3)
- BES1-6 (protein BRI1-EMS-SUPPRESSOR 1)
- LOC100799577 (TPR repeat-containing thioredoxin TTL1)
- LOC100776048 (serine/threonine-protein phosphatase BSL3)
- BRL2B (brassinosteroid receptor-like protein)
- LOC100785414 (cytochrome P450 85A-like)
- SERK1 (somatic embryogenesis receptor kinase)
- BZL2 (protein BRASSINAZOLE-RESISTANT 1-like)
- LOC100789515 (cytochrome P450 90B1)
- LOC100812489 (3-epi-6-deoxocathasterone 23-monooxygenase CYP90C1)
- BZL3 (protein BRASSINAZOLE-RESISTANT 1-like)
- CYP90A15 (cytochrome P450 90A1)
- LOC100775886 (cytochrome P450 90A1)
- LOC100783860 (inactive TPR repeat-containing thioredoxin TTL3)
- glyma.07g099100
- LOC732542 (TPR-containing protein kinase)

Phytohormone action > cytokinin (143):
- glyma.08g364900
- LOC102670418 (two-component response regulator ARR14)
- LOC100780856 (histidine-containing phosphotransfer protein 4)
- LOC102662773 (two-component response regulator ARR2)
- LOC102668782 (histidine-containing phosphotransfer protein 1)
- LOC100790376 (histidine kinase CKI1)
- LOC100783696 (ABC transporter G family member 21)
- LOC100819644 (cytokinin riboside 5'-monophosphate phosphoribohydrolase LOG1)
- LOC100811032 (cytokinin riboside 5'-monophosphate phosphoribohydrolase LOG1)
- LOC100808619 (cytokinin dehydrogenase 6)
- LOC100799145 (adenylate isopentenyltransferase 3, chloroplastic)
- LOC100781655 (histidine kinase 2)
- LOC100787436 (two-component response regulator ORR9)
- LOC100817125 (two-component response regulator ORR21)
- LOC100305640 (histidine-containing phosphotransmitter 1-like protein)
- glyma.14g097200
- LOC100808392 (cytokinin hydroxylase)
- LOC100797574 (ABC transporter G family member 21)
- LOC100816928 (cytokinin riboside 5'-monophosphate phosphoribohydrolase LOG7)
- LOC100795697 (two-component response regulator ARR12)
- LOC100815440 (cytokinin riboside 5'-monophosphate phosphoribohydrolase LOG1)
- LOC100817681 (histidine-containing phosphotransfer protein 1)
- glyma.06g028900
- LOC100818762 (two-component response regulator ARR9-like)
- CKX1 (cytokinin dehydrogenase 1-like)
- LOC100811156 (cytokinin riboside 5'-monophosphate phosphoribohydrolase LOG1)
- LOC100813761 (adenylate isopentenyltransferase)
- LOC100805107 (histidine kinase 2)
- LOC100800310 (histidine-containing phosphotransfer protein 4)
- CKX3 (cytokinin dehydrogenase 3-like)
- glyma.03g148600
- LOC100499827 (uncharacterized LOC100499827)
- LOC100780273 (cytokinin riboside 5'-monophosphate phosphoribohydrolase LOG1)
